1-deoxy-D-xylulose 5-phosphate biosynthesis in Pelagerythrobacter marensis

Class: Metabolic intermediate biosynthesis. Proteins placed by automatic annotation (unreviewed entries).

Sub-pathway: 1-deoxy-D-xylulose 5-phosphate from D-glyceraldehyde 3-phosphate and pyruvate
Step 1 of 1: 1-deoxy-D-xylulose-5-phosphate synthase (EC 2.2.1.7). Genes: dxs (AM2010_2305, A0A0G3XCJ5)
  D-glyceraldehyde 3-phosphate + pyruvate + H(+) = 1-deoxy-D-xylulose 5-phosphate + CO2 [RHEA:12605]
